MapMan bin: Coenzyme metabolism > S-adenosyl methionine (SAM) cycle > S-adenosyl homocysteine hydrolase
Species: Schrenkiella parvula
Database: MapMan bin assignment (PLAZA 5.0)
Identifier: 7.3.2
Parent bin: Coenzyme metabolism > S-adenosyl methionine (SAM) cycle

Genes assigned to this bin (2):
- Sp3g21520
- Sp7g11740
